Pathway: Sulfur relay system - Haloprofundus sp. MHR1
KEGG pathway halm04122
Organism: Haloprofundus sp. MHR1 (Prokaryotes > Archaea > Methanobacteriota > Haloprofundus)
Projected from a reference pathway through KEGG orthologs, so not all of it need apply to this organism.
Class: Genetic Information Processing > Folding, sorting and degradation

Ubiquitin and ubiquitin-like proteins (Ubls) are signalling messengers that control many cellular functions, such as cell proliferation, apoptosis, and DNA repair. It is suggested that Ub-protein modification evolved from prokaryotic sulfurtransfer systems. Molybdenum cofactor (Moco) and thiamin are sulfur-containing cofactors whose biosynthesis includes a key sulfur transfer step that uses unique sulfur carrier proteins, MoaD and ThiS. Ubiquitin, MoaD, and ThiS are all structurally related proteins whose C-termini are activated through adenylation by homologous E1-like enzymes. s2T biosynthesis may share similar chemistry with Moco and thiamin synthesis. In Saccharomyces cerevisiae, Urm1 and Uba4 function as part of a ubl protein conjugation system, though they have sequence homology to bacterial sulfur-transfer enzymes and the ability to function in sulfur transfer.

Interactions and regulation (reference wiring, genes placed by orthology)
* Key: -> activation, -| inhibition, => induced expression, =| repressed expression, --- binding, -+- dissociation, ..> indirect effect, -/- lost interaction, ... state change.
* FCF25_02395 [moaD]/FCF25_02925 [moaD] -> FCF25_01090 [MOCS2B]

Genes
* FCF25_06830: sulfurtransferase [K01011; EC 2.8.1.1, 2.8.1.2]
* FCF25_06835: sulfurtransferase [K01011; EC 2.8.1.1, 2.8.1.2]
* FCF25_01090: molybdopterin synthase [K03635; EC 2.8.1.12]
* moaA (FCF25_04945): GTP 3',8-cyclase MoaA [K03639; EC 4.1.99.22]
* FCF25_02395: MoaD/ThiS family protein [K03636]
* FCF25_02925: MoaD/ThiS family protein [K03636]
* moaC (FCF25_14225): cyclic pyranopterin monophosphate synthase MoaC [K03637; EC 4.6.1.17]
* FCF25_03940: MogA/MoaB family molybdenum cofactor biosynthesis protein [K03638; EC 2.7.7.75]
* FCF25_15195: tRNA sulfurtransferase [K03151; EC 2.8.1.4]
* FCF25_07650: MoaD/ThiS family protein [K03154]
